Fatty acid biosynthesis in Oryza sativa subsp. japonica
Subsystem of Path2Models BMID000000141346, a genome-scale metabolic model of Oryza sativa subsp. japonica. It holds 52 reactions and 48 genes.
The model assigns no subsystems; reactions are grouped by the KEGG pathway of their KEGG reaction, so a group may be only a fragment of its pathway. Arrows are two-way because the pipeline did not curate directions.

1. R08162, EC 3.1.2.-, 3.1.2.14
   H2O + Hexadecenoyl-[acyl-carrier protein] <=> holo-[acyl-carrier protein] + palmitoleate  (intracellular)
   Genes: LOC4347505 or LOC4340093 or LOC4341431 or LOC4351056

2. R08158, EC 3.1.2.-, 3.1.2.14
   H(+) + caprate + holo-[acyl-carrier protein] <=> decanoyl-[acyl-carrier protein] + H2O  (intracellular)
   Genes: LOC4340093 or LOC4341431 or LOC4351056

3. Decanoyl-[acyl-carrier protein]:malonyl-[acyl-carrier-protein] C-acyltransferase (decarboxylating), EC 2.3.1.179, 2.3.1.180, 2.3.1.41, 2.3.1.85, 2.3.1.86
   CO(2) + 3-Oxododecanoyl-[acp] + holo-[acyl-carrier protein] <=> decanoyl-[acyl-carrier protein] + carboxyacetyl-[acyl-carrier protein]  (intracellular)
   Genes: LOC4328619 or LOC4335962 or LOC4343906

4. Decanoyl-[acyl-carrier protein]:malonyl-CoA C-acyltransferase(decarboxylating, oxoacyl- and enoyl-reducing), EC 1.3.1.9, 2.3.1.86
   H(+) + NADH(2-) + trans-Dec-2-enoyl-[acp] <=> decanoyl-[acyl-carrier protein] + NAD(+)  (intracellular)
   Genes: LOC4345286 or LOC4346596

5. Decanoyl-[acyl-carrier protein]:malonyl-CoA C-acyltransferase(decarboxylating, oxoacyl- and enoyl-reducing and thioester-hydrolysing), EC 1.3.1.10, 2.3.1.85
   H(+) + trans-Dec-2-enoyl-[acp] + NADPH <=> decanoyl-[acyl-carrier protein] + NADP(+)  (intracellular)
   Genes: LOC4345286 or LOC4346596

6. R07763, EC 1.1.1.100
   H(+) + 3-Oxostearoyl-[acp] + NADPH <=> 3-Hydroxyoctadecanoyl-[acp] + NADP(+)  (intracellular)
   Genes: LOC4329424 or LOC4334104 or LOC4335609 or LOC4340334 or LOC4342507 or LOC4343598 or LOC4348791 or LOC4351870 or LOC9270991 or LOC4336202

7. R07764, EC 4.2.1.134
   H2O + (2E)-Octadecenoyl-[acp] <=> 3-Hydroxyoctadecanoyl-[acp]  (intracellular)
   Genes: LOC4338898 or LOC4324517 or LOC4324520 or LOC4324521 or LOC4335343 or LOC4339019

8. (3R)-3-Hydroxypalmitoyl-[acyl-carrier-protein]:NADP+ oxidoreductase, EC 1.1.1.100, 2.3.1.85, 2.3.1.86
   H(+) + 3-oxopalmitoyl-[acyl-carrier protein] + NADPH <=> (3R)-3-Hydroxypalmitoyl-[acyl-carrier protein] + NADP(+)  (intracellular)
   Genes: LOC4329424 or LOC4334104 or LOC4335609 or LOC4340334 or LOC4342507 or LOC4343598 or LOC4348791 or LOC4351870 or LOC9270991

9. (3R)-3-Hydroxypalmitoyl-[acyl-carrier-protein] hydro-lyase, EC 2.3.1.85, 2.3.1.86, 4.2.1.59, 4.2.1.61
   H2O + trans-Hexadec-2-enoyl-[acp] <=> (3R)-3-Hydroxypalmitoyl-[acyl-carrier protein]  (intracellular)
   Genes: LOC4338898

10. (3R)-3-Hydroxytetradecanoyl-[acyl-carrier-protein]:NADP+ oxidoreductase, EC 1.1.1.100, 2.3.1.85, 2.3.1.86
   H(+) + 3-Oxotetradecanoyl-[acp] + NADPH <=> (3R)-3-Hydroxytetradecanoyl-[acyl-carrier protein] + NADP(+)  (intracellular)
   Genes: LOC4329424 or LOC4334104 or LOC4335609 or LOC4340334 or LOC4342507 or LOC4343598 or LOC4348791 or LOC4351870 or LOC9270991

11. (3R)-3-Hydroxypalmitoyl-[acyl-carrier-protein] hydro-lyase, EC 2.3.1.85, 2.3.1.86, 4.2.1.59, 4.2.1.61
   H2O + trans-Tetradec-2-enoyl-[acp] <=> (3R)-3-Hydroxytetradecanoyl-[acyl-carrier protein]  (intracellular)
   Genes: LOC4338898

12. (3R)-3-Hydroxydodecanoyl-[acyl-carrier-protein]:NADP+ oxidoreductase, EC 1.1.1.100, 2.3.1.85, 2.3.1.86
   H(+) + 3-Oxododecanoyl-[acp] + NADPH <=> (R)-3-Hydroxydodecanoyl-[acp] + NADP(+)  (intracellular)
   Genes: LOC4329424 or LOC4334104 or LOC4335609 or LOC4340334 or LOC4342507 or LOC4343598 or LOC4348791 or LOC4351870 or LOC9270991

13. (3R)-3-Hydroxybutanoyl-[acyl-carrier-protein] hydro-lyase, EC 2.3.1.85, 2.3.1.86, 4.2.1.58, 4.2.1.59, 4.2.1.60, 4.2.1.61
   H2O + trans-Dodec-2-enoyl-[acp] <=> (R)-3-Hydroxydodecanoyl-[acp]  (intracellular)
   Genes: LOC4338898

14. (3R)-3-Hydroxydecanoyl-[acyl-carrier-protein]:NADP+ oxidoreductase, EC 1.1.1.100, 2.3.1.85, 2.3.1.86
   H(+) + 3-Oxodecanoyl-[acp] + NADPH <=> (3R)-3-Hydroxydecanoyl-[acyl-carrier protein] + NADP(+)  (intracellular)
   Genes: LOC4329424 or LOC4334104 or LOC4335609 or LOC4340334 or LOC4342507 or LOC4343598 or LOC4348791 or LOC4351870 or LOC9270991

15. (3R)-3-Hydroxybutanoyl-[acyl-carrier-protein] hydro-lyase, EC 2.3.1.85, 2.3.1.86, 4.2.1.58, 4.2.1.59, 4.2.1.60, 4.2.1.61
   H2O + trans-Dec-2-enoyl-[acp] <=> (3R)-3-Hydroxydecanoyl-[acyl-carrier protein]  (intracellular)
   Genes: LOC4338898

16. (3R)-3-Hydroxyoctanoyl-[acyl-carrier-protein]:NADP+ oxidoreductase, EC 1.1.1.100, 2.3.1.85, 2.3.1.86
   H(+) + 3-Oxooctanoyl-[acp] + NADPH <=> (3R)-3-Hydroxyoctanoyl-[acyl-carrier protein] + NADP(+)  (intracellular)
   Genes: LOC4329424 or LOC4334104 or LOC4335609 or LOC4340334 or LOC4342507 or LOC4343598 or LOC4348791 or LOC4351870 or LOC9270991

17. (3R)-3-Hydroxybutanoyl-[acyl-carrier-protein] hydro-lyase, EC 2.3.1.85, 2.3.1.86, 4.2.1.58, 4.2.1.59, 4.2.1.61
   H2O + trans-Oct-2-enoyl-[acp] <=> (3R)-3-Hydroxyoctanoyl-[acyl-carrier protein]  (intracellular)
   Genes: LOC4338898

18. (3R)-3-Hydroxyhexanoyl-[acyl-carrier-protein]:NADP+ oxidoreductase, EC 1.1.1.100, 2.3.1.85, 2.3.1.86
   H(+) + 3-Oxohexanoyl-[acp] + NADPH <=> (R)-3-Hydroxyhexanoyl-[acp] + NADP(+)  (intracellular)
   Genes: LOC4329424 or LOC4334104 or LOC4335609 or LOC4340334 or LOC4342507 or LOC4343598 or LOC4348791 or LOC4351870 or LOC9270991

19. (3R)-3-Hydroxybutanoyl-[acyl-carrier-protein] hydro-lyase, EC 2.3.1.85, 2.3.1.86, 4.2.1.58, 4.2.1.59
   H2O + trans-Hex-2-enoyl-[acp] <=> (R)-3-Hydroxyhexanoyl-[acp]  (intracellular)
   Genes: LOC4338898

20. (3R)-3-Hydroxybutanoyl-[acyl-carrier protein]:NADP+ oxidoreductase, EC 1.1.1.100, 2.3.1.85, 2.3.1.86
   H(+) + acetoacetyl-[acyl-carrier protein] + NADPH <=> NADP(+) + (3R)-3-Hydroxybutanoyl-[acyl-carrier protein]  (intracellular)
   Genes: LOC4329424 or LOC4334104 or LOC4335609 or LOC4340334 or LOC4342507 or LOC4343598 or LOC4348791 or LOC4351870 or LOC9270991

21. (3R)-3-Hydroxybutanoyl-[acyl-carrier-protein] hydro-lyase, EC 4.2.1.58, 4.2.1.59
   H2O + But-2-enoyl-[acyl-carrier protein] <=> (3R)-3-Hydroxybutanoyl-[acyl-carrier protein]  (intracellular)
   Genes: LOC4338898

22. Hexadecanoyl-[acyl-carrier protein:malonyl-CoA C-acyltransferase(decarboxylating, oxoacyl- and enoyl-reducing and thioester-hydrolysing), EC 1.3.1.10, 2.3.1.85
   H(+) + trans-Hexadec-2-enoyl-[acp] + NADPH <=> NADP(+) + palmitoyl-[acyl-carrier protein]  (intracellular)
   Genes: LOC4345286 or LOC4346596

23. R07762, EC 2.3.1.179, 2.3.1.199, 2.3.1.41
   CO(2) + 3-Oxostearoyl-[acp] + holo-[acyl-carrier protein] <=> carboxyacetyl-[acyl-carrier protein] + palmitoyl-[acyl-carrier protein]  (intracellular)
   Genes: LOC4328619 or LOC4335962 or LOC4343906

24. R08161, EC 1.14.19.2
   2 H2O + an oxidized electron acceptor + Hexadecenoyl-[acyl-carrier protein] <=> AH2 + dioxygen + palmitoyl-[acyl-carrier protein]  (intracellular)
   Genes: LOC4324844 or LOC4327738 or LOC4329432 or LOC4333144 or LOC4335627 or LOC4344895 or LOC4344897

25. Acyl-[acyl-carrier-protein],hydrogen-donor:oxygen oxidoreductase, EC 1.14.19.2
   Oleoyl-[acyl-carrier protein] + 2 H2O + an oxidized electron acceptor <=> Octadecanoyl-[acyl-carrier protein] + AH2 + dioxygen  (intracellular)
   Genes: LOC4324844 or LOC4327738 or LOC4329432 or LOC4333144 or LOC4335627 or LOC4344895 or LOC4344897

26. R07765, EC 1.3.1.93
   H(+) + NADH(2-) + (2E)-Octadecenoyl-[acp] <=> Octadecanoyl-[acyl-carrier protein] + NAD(+)  (intracellular)
   Genes: LOC4345286 or LOC4346596 or LOC4324516

27. R08163, EC 3.1.2.14
   stearate + holo-[acyl-carrier protein] <=> Octadecanoyl-[acyl-carrier protein] + H2O  (intracellular)
   Genes: LOC4340093 or LOC4341431 or LOC4347505 or LOC4351056

28. Hexadecanoyl-[acyl-carrier protein]:malonyl-CoA C-acyltransferase(decarboxylating, oxoacyl- and enoyl-reducing), EC 1.3.1.9, 2.3.1.86
   H(+) + NADH(2-) + trans-Hexadec-2-enoyl-[acp] <=> NAD(+) + palmitoyl-[acyl-carrier protein]  (intracellular)
   Genes: LOC4345286 or LOC4346596

29. Oleoyl-[acyl-carrier protein] hydrolase, EC 2.3.1.85, 3.1.2.14
   H2O + palmitoyl-[acyl-carrier protein] <=> H(+) + palmitate + holo-[acyl-carrier protein]  (intracellular)
   Genes: LOC4340093 or LOC4341431 or LOC4351056

30. R08157, EC 3.1.2.-, 3.1.2.14
   H2O + octanoyl-[acyl-carrier protein] <=> H(+) + octanoate + holo-[acyl-carrier protein]  (intracellular)
   Genes: LOC4340093 or LOC4341431 or LOC4351056

31. Oleoyl-[acyl-carrier-protein] hydrolase, EC 3.1.2.14
   oleate + holo-[acyl-carrier protein] <=> Oleoyl-[acyl-carrier protein] + H2O  (intracellular)
   Genes: LOC4340093 or LOC4341431 or LOC4347505 or LOC4351056

32. Dodecanoyl-[acyl-carrier-protein] hydrolase, EC 3.1.2.14, 3.1.2.21
   H2O + a dodecanoyl-[acp] <=> H(+) + laurate + holo-[acyl-carrier protein]  (intracellular)
   Genes: LOC4340093 or LOC4341431 or LOC4351056

33. R08159, EC 3.1.2.14
   H2O + myristoyl-[acyl-carrier protein] <=> H(+) + myristate + holo-[acyl-carrier protein]  (intracellular)
   Genes: LOC4340093 or LOC4341431 or LOC4351056

34. acetyl-CoA:[acyl-carrier-protein] S-acetyltransferase, EC 2.3.1.179, 2.3.1.180, 2.3.1.38, 2.3.1.41, 2.3.1.85, 2.3.1.86
   CoA + acetyl-[acyl-carrier protein] <=> acetyl-CoA(4-) + holo-[acyl-carrier protein]  (intracellular)
   Genes: LOC4337178

35. Acyl-[acyl-carrier-protein]:malonyl-[acyl-carrier-protein] C-acyltransferase (decarboxylating), EC 2.3.1.179, 2.3.1.180, 2.3.1.41, 2.3.1.85, 2.3.1.86
   acetyl-[acyl-carrier protein] + carboxyacetyl-[acyl-carrier protein] <=> acetoacetyl-[acyl-carrier protein] + CO(2) + holo-[acyl-carrier protein]  (intracellular)
   Genes: LOC4337178 or LOC4328619 or LOC4335962 or LOC4343906

36. Tetradecanoyl-[acyl-carrier protein]:malonyl-[acyl-carrier-protein] C-acyltransferase (decarboxylating), EC 2.3.1.179, 2.3.1.180, 2.3.1.41, 2.3.1.85, 2.3.1.86
   CO(2) + 3-oxopalmitoyl-[acyl-carrier protein] + holo-[acyl-carrier protein] <=> carboxyacetyl-[acyl-carrier protein] + myristoyl-[acyl-carrier protein]  (intracellular)
   Genes: LOC4328619 or LOC4335962 or LOC4343906

37. dodecanoyl-[acyl-carrier-protein]:malonyl-[acyl-carrier-protein] C-acyltransferase (decarboxylating), EC 2.3.1.179, 2.3.1.180, 2.3.1.41, 2.3.1.85, 2.3.1.86
   CO(2) + 3-Oxotetradecanoyl-[acp] + holo-[acyl-carrier protein] <=> carboxyacetyl-[acyl-carrier protein] + a dodecanoyl-[acp]  (intracellular)
   Genes: LOC4328619 or LOC4335962 or LOC4343906

38. Dodecanoyl-[acyl-carrier protein]:malonyl-CoA C-acyltransferase(decarboxylating, oxoacyl- and enoyl-reducing), EC 1.3.1.9, 2.3.1.86
   H(+) + NADH(2-) + trans-Dodec-2-enoyl-[acp] <=> a dodecanoyl-[acp] + NAD(+)  (intracellular)
   Genes: LOC4345286 or LOC4346596

39. Dodecanoyl-[acyl-carrier protein]: malonyl-CoA C-acyltransferase(decarboxylating, oxoacyl- and enoyl-reducing and thioester-hydrolysing), EC 1.3.1.10, 2.3.1.85
   H(+) + trans-Dodec-2-enoyl-[acp] + NADPH <=> NADP(+) + a dodecanoyl-[acp]  (intracellular)
   Genes: LOC4345286 or LOC4346596

40. Tetradecanoyl-[acyl-carrier protein]:malonyl-CoA C-acyltransferase(decarboxylating, oxoacyl- and enoyl-reducing and thioester-hydrolysing), EC 1.3.1.10, 2.3.1.85
   H(+) + trans-Tetradec-2-enoyl-[acp] + NADPH <=> NADP(+) + myristoyl-[acyl-carrier protein]  (intracellular)
   Genes: LOC4345286 or LOC4346596

41. Tetradecanoyl-[acyl-carrier protein]:malonyl-CoA C-acyltransferase(decarboxylating, oxoacyl- and enoyl-reducing), EC 1.3.1.9, 2.3.1.86
   H(+) + NADH(2-) + trans-Tetradec-2-enoyl-[acp] <=> myristoyl-[acyl-carrier protein] + NAD(+)  (intracellular)
   Genes: LOC4345286 or LOC4346596

42. Octanoyl-[acyl-carrier protein]:malonyl-CoA C-acyltransferase(decarboxylating, oxoacyl- and enoyl-reducing), EC 1.3.1.9, 2.3.1.86
   H(+) + NADH(2-) + trans-Oct-2-enoyl-[acp] <=> NAD(+) + octanoyl-[acyl-carrier protein]  (intracellular)
   Genes: LOC4345286 or LOC4346596

43. Hexanoyl-[acyl-carrier protein]:malonyl-CoA C-acyltransferase(decarboxylating, oxoacyl- and enoyl-reducing), EC 1.3.1.9, 2.3.1.86
   H(+) + NADH(2-) + trans-Hex-2-enoyl-[acp] <=> Hexanoyl-[acp] + NAD(+)  (intracellular)
   Genes: LOC4345286 or LOC4346596

44. hexanoyl-[acyl-carrier protein]:malonyl-[acyl-carrier-protein] C-acyltransferase (decarboxylating), EC 2.3.1.179, 2.3.1.180, 2.3.1.41, 2.3.1.85, 2.3.1.86
   CO(2) + 3-Oxooctanoyl-[acp] + holo-[acyl-carrier protein] <=> carboxyacetyl-[acyl-carrier protein] + Hexanoyl-[acp]  (intracellular)
   Genes: LOC4328619 or LOC4335962 or LOC4343906

45. Hexanoyl-[acyl-carrier protein]:oxoacyl- and enoyl-reducing and thioester-hydrolysing), EC 1.3.1.10, 2.3.1.85
   H(+) + trans-Hex-2-enoyl-[acp] + NADPH <=> Hexanoyl-[acp] + NADP(+)  (intracellular)
   Genes: LOC4345286 or LOC4346596

46. Octanoyl-[acyl-carrier protein]:malonyl-CoA C-acyltransferase(decarboxylating, oxoacyl- and enoyl-reducing and thioester-hydrolysing), EC 1.3.1.10, 2.3.1.85
   H(+) + trans-Oct-2-enoyl-[acp] + NADPH <=> NADP(+) + octanoyl-[acyl-carrier protein]  (intracellular)
   Genes: LOC4345286 or LOC4346596

47. Butyryl-[acyl-carrier protein]:malonyl-CoA C-acyltransferase(decarboxylating, oxoacyl- and enoyl-reducing and thioester-hydrolysing), EC 1.3.1.10
   H(+) + But-2-enoyl-[acyl-carrier protein] + NADPH <=> Butyryl-[acp] + NADP(+)  (intracellular)
   Genes: LOC4345286 or LOC4346596

48. butyryl-[acyl-carrier protein]:malonyl-[acyl-carrier-protein] C-acyltransferase (decarboxylating), EC 2.3.1.179, 2.3.1.180, 2.3.1.41, 2.3.1.85, 2.3.1.86
   CO(2) + 3-Oxohexanoyl-[acp] + holo-[acyl-carrier protein] <=> carboxyacetyl-[acyl-carrier protein] + Butyryl-[acp]  (intracellular)
   Genes: LOC4328619 or LOC4335962 or LOC4343906

49. Butyryl-[acyl-carrier protein]:malonyl-CoA C-acyltransferase(decarboxylating, oxoacyl- and enoyl-reducing), EC 1.3.1.9, 2.3.1.86
   H(+) + NADH(2-) + But-2-enoyl-[acyl-carrier protein] <=> Butyryl-[acp] + NAD(+)  (intracellular)
   Genes: LOC4345286 or LOC4346596

50. Octanoyl-[acyl-carrier protein]:malonyl-[acyl-carrier-protein] C-acyltransferase (decarboxylating), EC 2.3.1.179, 2.3.1.180, 2.3.1.41, 2.3.1.85, 2.3.1.86
   CO(2) + 3-Oxodecanoyl-[acp] + holo-[acyl-carrier protein] <=> carboxyacetyl-[acyl-carrier protein] + octanoyl-[acyl-carrier protein]  (intracellular)
   Genes: LOC4328619 or LOC4335962 or LOC4343906

51. Malonyl-CoA:[acyl-carrier-protein] S-malonyltransferase, EC 2.3.1.0, 2.3.1.39, 2.3.1.85, 2.3.1.86
   CoA + carboxyacetyl-[acyl-carrier protein] <=> malonyl-CoA(5-) + holo-[acyl-carrier protein]  (intracellular)
   Genes: LOC4332547

52. Palmitate:CoA ligase (AMP-forming), EC 6.2.1.12, 6.2.1.3
   diphosphate(3-) + AMP + palmitoyl-CoA <=> palmitate + CoA + ATP  (intracellular)
   Genes: LOC4324180 or LOC4324393 or LOC4334764 or LOC4337714 or LOC4338395 or LOC4340187 or LOC4349764 or LOC4349889 or LOC4350728 or LOC4351483 or LOC4351610 or LOC4331284 or LOC4349396